Pyridoxal 5'-phosphate salvage in Leptospira jelokensis

Class: Cofactor metabolism. Proteins placed by automatic annotation (unreviewed entries).

Sub-pathway: pyridoxal 5'-phosphate from pyridoxine 5'-phosphate
Step 1 of 1: pyridoxal 5'-phosphate synthase (EC 1.4.3.5). Genes: pdxH (EHQ62_06050, A0A4Z0ZWM3)
  pyridoxine 5'-phosphate + O2 = pyridoxal 5'-phosphate + H2O2 [RHEA:15149]
  pyridoxamine 5'-phosphate + O2 + H2O = pyridoxal 5'-phosphate + H2O2 + NH4(+) [RHEA:15817]
